Protein sumoylation in Cephalotus follicularis

Class: Protein modification. Proteins placed by automatic annotation (unreviewed entries).

Other members. Genes: CFOL_v3_05078 (A0A1Q3B0M4), CFOL_v3_05593 (A0A1Q3B278), CFOL_v3_07426 (A0A1Q3B7D1), CFOL_v3_16974 (A0A1Q3C014), CFOL_v3_28874 (A0A1Q3CZC6)
